AGORA2 Staphylococcus cohnii hu 01: Glyoxylate and dicarboxylate metabolism
Organism: Staphylococcus cohnii hu 01
12 reactions and 15 genes.

reaction | equation | compartment | EC | gene rule | PMID
(R)-3-Hydroxybutanoyl-CoA:NADP+ oxidoreductase | (R)-3-hydroxybutanoyl-CoA(4-) + NADP+ <-> Acetoacetyl-CoA + H+ + NADPH | cytosol | - | g.213837.CDS.3087 or g.213837.CDS.3087 | -
Formate Dehydrogenase | Formate + NAD+ -> CO2 + NADH | cytosol | 1.2.1.2 | (g.213837.CDS.2246 or g.213837.CDS.886) or (g.213837.CDS.2826 or g.213837.CDS.793) | -
Glycoaldehyde:CO2 ligase | CO2 + glycolaldehyde -> H+ + 3-hydroxypyruvate | cytosol | 4.1.1.40 | g.213837.CDS.1874 | -
glu-L[c]:ferredoxin oxidoreductase (transaminating) | Oxidized ferredoxin + 2 L-glutamate <-> 2-Oxoglutarate + Reduced ferredoxin + L-glutamine | cytosol | 1.4.7.1 | g.213837.CDS.2317 | -
Glyoxylate synthase, reversible | CoA + H+ + L-malate <-> Acetyl-CoA + glyoxylate + H2O | cytosol | 2.3.3.9 | g.213837.CDS.1882 | -
Glyoxylate Oxidase | glyoxylate + H2O + NAD+ -> 2 H+ + NADH + oxalate(2-) | cytosol | - | g.213837.CDS.540 or g.213837.CDS.2461 | -
Glycolate dehydrogenase (NAD) | glyoxylate + H+ + NADH -> glycolate + NAD+ | cytosol | 1.1.1.26 | ((g.213837.CDS.4560 or g.213837.CDS.243) and (g.213837.CDS.4560 or g.213837.CDS.243)) or (g.213837.CDS.243 or g.213837.CDS.4560) | -
Glycolate oxidase | glycolate + O2 -> glyoxylate + Hydrogen peroxide | cytosol | 1.1.3.15 | unknown gene and g.213837.CDS.2286 | -
Glycolate Dehydrogenase (NADP) | glyoxylate + H+ + NADPH -> glycolate + NADP+ | cytosol | 1.1.1.79 | (g.213837.CDS.243 or g.213837.CDS.4560) and (g.213837.CDS.4560 or g.213837.CDS.243) | -
Phosphoglycolate Phosphatase | 2-phosphonatoglycolate(3-) + H2O -> glycolate + phosphate | cytosol | 3.1.3.18 | g.213837.CDS.1578 | -
tartronate semialdehyde reductase irreversible | 2-Hydroxy-3-oxopropanoate + H+ + NADH -> D-glycerate + NAD+ | cytosol | - | g.213837.CDS.2897 or g.213837.CDS.2897 | -
tartronate semialdehyde reductase, NADP | 2-Hydroxy-3-oxopropanoate + H+ + NADPH <-> D-glycerate + NADP+ | cytosol | 1.1.1.60 | g.213837.CDS.2897 or g.213837.CDS.2897 | -

Genes: g.213837.CDS.3087, g.213837.CDS.2246, g.213837.CDS.886, g.213837.CDS.2826, g.213837.CDS.793, g.213837.CDS.1874, g.213837.CDS.2317, g.213837.CDS.540, g.213837.CDS.2461, g.213837.CDS.1882, g.213837.CDS.4560, g.213837.CDS.243, g.213837.CDS.2286, g.213837.CDS.1578, g.213837.CDS.2897